Reversal of alkylation damage by DNA dioxygenases

Organism: Danio rerio
Source: Reactome R-DRE-73943; GO: DNA alkylation repair (GO:0006307)

Inferred computationally, by protein orthology, from the curated human pathway; names of forms and residue numbers follow that pathway's proteins.

Evidence (PubMed): 15040447, 12486230, 12226667

Part of: DNA Damage Reversal

Steps:

(1) RNA demethylases demethylate N6-methyladenosine RNA
Inputs: N6-methyladenosine + 2OG + Fe2+
Outputs: CO2 + adenosine + SUCCA + CH2O
Compartment: nucleoplasm
Enzyme or catalyst: RNA demethylases, oxidative RNA demethylase activity
Where:
  2OG = 2-oxoglutarate(2-)
  SUCCA = succinate(2-)
  CH2O = formaldehyde
  RNA demethylases = any of ALKBH5:Fe2+, FTO:Fe2+
  ALKBH5:Fe2+ = complex of Fe2+, ALKBH5
  FTO:Fe2+ = complex of FTO, Fe2+
Evidence (PubMed): 17434869, 20376003, 17496892, 23177736, 24616105, 24627050, 26788058, 22002720, 24778178

Participating genes (2): A0A8M9PKY4, alkbh5